D-glucarate degradation in Paraburkholderia sediminicola

Class: Carbohydrate acid metabolism. Proteins placed by automatic annotation (unreviewed entries).

Sub-pathway: 2,5-dioxopentanoate from D-glucarate
Step 1 of 2: glucarate dehydratase (EC 4.2.1.40). Genes: gudD (LMG24238_00655, A0A6J5A1M4)
  D-glucarate = 5-dehydro-4-deoxy-D-glucarate + H2O [RHEA:14573]
Step 2 of 2: 5-dehydro-4-deoxyglucarate dehydratase (EC 4.2.1.41). Genes: LMG24238_00654 (A0A6J4ZX64), LMG24238_07491 (A0A6J5CTX8)
  5-dehydro-4-deoxy-D-glucarate + H(+) = 2,5-dioxopentanoate + CO2 + H2O [RHEA:24608]
